One subsystem of Hypericibacter-adhaerens (paromita98/RECONSTRUCTION-OF-GENOME-SCALE-METABOLIC-MODEL), a genome-scale metabolic model of Hypericibacter adhaerens: 4 reactions and 3 genes.

1. 2,5-dihydroxypyridine:oxygen 5,6-oxidoreductase, EC 1.13.11.9
   O2 + 2,5-Dihydroxypyridine -> H+ + N-Formyl maleamic acid  (cytosol)
   Genes: NZ_CP042582_1_4368638_4367631 or NZ_CP042582_1_5149116_5148124

2. N-formylmaleamic acid amidohydrolase, EC 3.5.1.106
   H2O + N-Formyl maleamic acid -> H+ + Formate + Maleamate  (cytosol)

3. maleamate amidohydrolase, EC 3.5.1.107
   H2O + Maleamate -> NH3 + Maleate  (cytosol)

4. Maleate cis-trans-isomerase, EC 5.2.1.1
   Maleate <-> Fumarate  (cytosol)
   Genes: NZ_CP042582_1_5150744_5150004

Subsystem: nicotine degradation III (VPP pathway)